UDP-alpha-D-glucuronate biosynthesis in Usitatibacter palustris

Class: Nucleotide-sugar biosynthesis. Proteins placed by automatic annotation (unreviewed entries).

Sub-pathway: UDP-alpha-D-glucuronate from UDP-alpha-D-glucose
Step 1 of 1: UDP-glucose 6-dehydrogenase (EC 1.1.1.22). Genes: rkpK (DSM104440_02356, A0A6M4H8M3)
  UDP-alpha-D-glucose + 2 NAD(+) + H2O = UDP-alpha-D-glucuronate + 2 NADH + 3 H(+) [RHEA:23596]
